Organism: Pongo abelii. Proteins placed by automatic annotation (unreviewed entries).

Sub-pathway: CTP from cytidine
Step 1 of 3: uridine/cytidine kinase (EC 2.7.1.48). Genes: UCK2 (H2N4X0), DKFZp459A1316 (Q5R7S1), UCKL1 (A0A2J8R2U5)
  uridine + ATP = UMP + ADP + H(+) [RHEA:16825]
  cytidine + ATP = CMP + ADP + H(+) [RHEA:24674]
Step 1 of 3: uridine/cytidine kinase (EC 2.7.1.48). Genes: UCKL1 (H2P2N5), UCK1 (H2PTR2)
  cytidine + ATP = CMP + ADP + H(+) [RHEA:24674]
  uridine + ATP = UMP + ADP + H(+) [RHEA:16825]

Pathway: CTP biosynthesis via salvage pathway (pyrimidine metabolism) in Pongo abelii.
